One subsystem of EMBL GEMs Loktanella salsilacus DSM 16199, a genome-scale metabolic model of Loktanella salsilacus DSM 16199: 6 reactions and 5 genes.
The model file names no subsystems; reactions are grouped by the subsystem or pathway that their identifiers have in BiGG, VMH, KEGG or MetaCyc, so a group may be only a fragment of its pathway.

1. 3  nucleotidase  3  AMP, EC 3.1.3.6
   H2O + 3'-AMP -> Adenosine + Phosphate  (cytosol)
   Genes: WP_090187497.1

2. 3  nucleotidase  3  UMP, EC 3.1.3.6
   H2O + 3'-UMP -> Phosphate + Uridine  (cytosol)
   Genes: WP_090187497.1

3. 3  nucleotidase  3  cMP, EC 3.1.3.6
   H2O + 3'-cmp -> Cytidine + Phosphate  (cytosol)
   Genes: WP_090187497.1

4. 3  nucleotidase  guanosine 3  phosphate, EC 3.1.3.6
   H2O + 3'-GMP -> Guanosine + Phosphate  (cytosol)
   Genes: WP_090187497.1

5. Phosphoribosylformylglycinamidine synthase, EC 6.3.5.3
   ATP + N2-Formyl-N1-(5-phospho-D-ribosyl)glycinamide + L-Glutamine + H2O -> ADP + 2-(Formamido)-N1-(5-phospho-D-ribosyl)acetamidine + L-Glutamate + 2 H+ + Phosphate  (cytosol)
   Genes: WP_090183967.1 and purQ and purS

6. Uricase, EC 1.7.3.3
   2 H2O + O2 + Urate -> Allantoin + CO2 + Hydrogen peroxide  (cytosol)
   Genes: WP_090190838.1

Genes: WP_090187497.1, WP_090183967.1, purQ, purS, WP_090190838.1

Subsystem: Nucleotides and nucleic acids